A KEGG organism pathway
Organism: Pseudactinotalea sp. HY158 (Prokaryotes > Bacteria > Actinomycetota > Pseudactinotalea)
Projected from a reference pathway through KEGG orthologs, so not all of it need apply to this organism.

## Reactions
  7-Methyl-3-oxo-6-octenoyl-CoA => 5-Methylhex-4-enoyl-CoA. 7-Methyl-3-oxo-6-octenoyl-CoA + CoA <=> 5-Methylhex-4-enoyl-CoA + Acetyl-CoA (R08091, EC 2.3.1.16). Catalysed by acetyl-CoA acyltransferase: GCE65_07105.
  5-Methyl-3-oxo-4-hexenoyl-CoA => 3-Methylcrotonyl-CoA. 5-Methyl-3-oxo-4-hexenoyl-CoA + CoA <=> 3-Methylcrotonyl-CoA + Acetyl-CoA (R08095, EC 2.3.1.16). Catalysed by acetyl-CoA acyltransferase: GCE65_07105.

The pathway described above: Pinene, camphor and geraniol degradation - Pseudactinotalea sp. HY158
KEGG pathway psei00907
Class: Metabolism > Metabolism of terpenoids and polyketides
